Methionine and cysteine metabolism in Bacteroides fragilis BOB25
Subsystem of AGORA2 Bacteroides fragilis BOB25, a genome-scale metabolic model of Bacteroides fragilis BOB25, version 2.01. It holds 15 reactions and 21 genes.

reaction | equation | compartment | EC | gene rule | PMID
AHC: Adenosylhomocysteinase | S-Adenosyl-L-homocysteine + Water <-> Adenosine + L-homocysteine | cytosol | 3.3.1.1 | Bacteroides_fragilis_BOB25__.RAST.CDS.4469 | -
AHSERL3: O-Acetyl-L-homoserine acetate-lyase | O-Acetyl-L-homoserine + Reduced thioredoxin + thiosulfate(2-) <-> Acetate + proton + L-homocysteine + Sulfite + Oxidized thioredoxin | cytosol | 2.5.1.49 | Bacteroides_fragilis_BOB25__.RAST.CDS.908 or Bacteroides_fragilis_BOB25__.RAST.CDS.3439 or Bacteroides_fragilis_BOB25__.RAST.CDS.1260 | -
CYSS3r: cysteine synthase (Thiosulfate) | O-Acetyl-L-serine + Reduced thioredoxin + thiosulfate(2-) <-> Acetate + L-cysteine + proton + Sulfite + Oxidized thioredoxin | cytosol | 2.5.1.47 | Bacteroides_fragilis_BOB25__.RAST.CDS.3323 or Bacteroides_fragilis_BOB25__.RAST.CDS.4567 | -
CYSDS: Cysteine Desulfhydrase | L-cysteine + Water -> Hydrogen sulfide + Ammonium + Pyruvate | cytosol | 4.4.1.1 | Bacteroides_fragilis_BOB25__.RAST.CDS.1933 or Bacteroides_fragilis_BOB25__.RAST.CDS.907 | -
AHSERL2: O-acetylhomoserine (thiol)-lyase | O-Acetyl-L-homoserine + Hydrogen sulfide -> Acetate + proton + L-homocysteine | cytosol | 2.5.1.49 | Bacteroides_fragilis_BOB25__.RAST.CDS.908 or Bacteroides_fragilis_BOB25__.RAST.CDS.3439 or Bacteroides_fragilis_BOB25__.RAST.CDS.1260 | -
METSr: 5-MethyltetrahydrofolateL-homocysteine S-methyltransferase | 5-Methyltetrahydrofolate + L-homocysteine <-> proton + L-methionine + 5,6,7,8-Tetrahydrofolate | cytosol | 2.1.1.13 | (Bacteroides_fragilis_BOB25__.RAST.CDS.2891 or Bacteroides_fragilis_BOB25__.RAST.CDS.2964) or (Bacteroides_fragilis_BOB25__.RAST.CDS.2824 or Bacteroides_fragilis_BOB25__.RAST.CDS.763) | -
METAT: Methionine Adenosyltransferase | ATP + Water + L-methionine -> S-Adenosyl-L-methionine + hydrogenphosphate + Diphosphate | cytosol | 2.5.1.6 | Bacteroides_fragilis_BOB25__.RAST.CDS.4641 | -
METSOXR1r: L-methionine-S-oxide reductase, reversible | L-Methionine Sulfoxide + Reduced thioredoxin <-> Water + L-methionine + Oxidized thioredoxin | cytosol | 1.8.4.13, 1.8.4.14 | Bacteroides_fragilis_BOB25__.RAST.CDS.3469 | -
CYSS: cysteine synthase | O-Acetyl-L-serine + Hydrogen sulfide -> Acetate + L-cysteine + proton | cytosol | 2.5.1.47 | Bacteroides_fragilis_BOB25__.RAST.CDS.4567 or Bacteroides_fragilis_BOB25__.RAST.CDS.3323 | -
SHSL2: O-succinylhomoserine lyase (H2S), irreversible | Hydrogen sulfide + O-Succinyl-L-homoserine -> proton + L-homocysteine + Succinate | cytosol | 4.2.99.9 | Bacteroides_fragilis_BOB25__.RAST.CDS.3439 or Bacteroides_fragilis_BOB25__.RAST.CDS.1260 or Bacteroides_fragilis_BOB25__.RAST.CDS.908 | -
AHCYSNS_r: S-adenosylhomocysteine nucleosidase reversible | S-Adenosyl-L-homocysteine + Water <-> Adenine + S-Ribosyl-L-homocysteine | cytosol | 3.2.2.9 | Bacteroides_fragilis_BOB25__.RAST.CDS.3493 and Bacteroides_fragilis_BOB25__.RAST.CDS.3493 | -
CYSTL: cystathionine b-lyase | L-cystathionine + Water -> L-homocysteine + Ammonium + Pyruvate | cytosol | 4.4.1.8 | Bacteroides_fragilis_BOB25__.RAST.CDS.907 or Bacteroides_fragilis_BOB25__.RAST.CDS.1933 | -
HSST: homoserine O-succinyltransferase | L-homoserine + Succinyl-CoA -> Coenzyme A + O-Succinyl-L-homoserine | cytosol | 2.3.1.46 | Bacteroides_fragilis_BOB25__.RAST.CDS.466 | -
SERATi: Serine acetyltransferase (EC 2.3.1.30) | Acetyl-CoA + L-serine -> O-Acetyl-L-serine + Coenzyme A | cytosol | 2.3.1.30 | Bacteroides_fragilis_BOB25__.RAST.CDS.2718 or Bacteroides_fragilis_BOB25__.RAST.CDS.12 or Bacteroides_fragilis_BOB25__.RAST.CDS.3804 or Bacteroides_fragilis_BOB25__.RAST.CDS.2723 | -
r0060: L-Serine Ammonia-Lyase Ec:4.3.1.17 | L-serine -> Ammonium + Pyruvate | cytosol | 4.3.1.17 | Bacteroides_fragilis_BOB25__.RAST.CDS.1176 and Bacteroides_fragilis_BOB25__.RAST.CDS.1176 | -